Transport, extracellular in Ogataea polymorpha
Subsystem of GAPFILLING (hanpo-GEM), a genome-scale metabolic model of Ogataea polymorpha. It holds 3 reactions and 4 genes.

1. decane transport e--c
   decane [extracellular] ⇌ decane [cytoplasm]
   Genes: Hanpo2_15530 or Hanpo2_16219 or Hanpo2_95275 or Hanpo2_15386 or Hanpo2_15530 or Hanpo2_95275 or Hanpo2_15386 or Hanpo2_15530 or Hanpo2_95275 or Hanpo2_15386 or Hanpo2_15530 or Hanpo2_95275
   Note: Included by getModelFromHomology

2. hexadecane transport e--c
   hexadecane [extracellular] ⇌ hexadecane [cytoplasm]
   Genes: Hanpo2_15530 or Hanpo2_16219 or Hanpo2_95275 or Hanpo2_15386 or Hanpo2_15530 or Hanpo2_95275 or Hanpo2_15386 or Hanpo2_15530 or Hanpo2_95275 or Hanpo2_15386 or Hanpo2_15530 or Hanpo2_95275
   Note: Included by getModelFromHomology

3. dodecane transport e--c
   dodecane [extracellular] ⇌ dodecane [cytoplasm]
   Genes: Hanpo2_15530 or Hanpo2_16219 or Hanpo2_95275 or Hanpo2_15386 or Hanpo2_15530 or Hanpo2_95275 or Hanpo2_15386 or Hanpo2_15530 or Hanpo2_95275 or Hanpo2_15386 or Hanpo2_15530 or Hanpo2_95275
   Note: Included by getModelFromHomology

Genes: Hanpo2_15530, Hanpo2_16219, Hanpo2_95275, Hanpo2_15386